Lipoprotein biosynthesis (N-acyl transfer) in Pseudotabrizicola alkalilacus

Class: Protein modification. Proteins placed by automatic annotation (unreviewed entries).

Member: apolipoprotein N-acyltransferase (EC 2.3.1.269). Genes: lnt (D1012_06370, A0A411Z5U7)
  N-terminal S-1,2-diacyl-sn-glyceryl-L-cysteinyl-[lipoprotein] + a glycerophospholipid = N-acyl-S-1,2-diacyl-sn-glyceryl-L-cysteinyl-[lipoprotein] + a 2-acyl-sn-glycero-3-phospholipid + H(+) [RHEA:48228]
